Organism: Mus musculus (translated from human by orthology)
Evidence: text mining, prediction, high-throughput screens or automatic expansion of pathway diagrams; not curated as such by hand

Text-mined or predicted regulation:
- Klf5 (Krueppel-like factor 5) induces transcription of [this gene product] [ExTRI; PMID 24584857]
- Rara (Retinoic acid receptor alpha) induces transcription of [this gene product] [ExTRI; PMID 22498738]
- Transcription factors without a cited paper, each regulates transcription of [this gene product]: Ctcf, Egr1 [PAZAR, DoRothEA confidence D]; Spi1 [ARACNe-GTEx, PAZAR, DoRothEA confidence D]

Target: Hk3
Identifier: Q3TRM8
Protein name: Hexokinase-3